Pathway: Protein export - Kineobactrum salinum
KEGG pathway kim03060
Organism: Kineobactrum salinum (Prokaryotes > Bacteria > other Gammaproteobacteria > Kineobactrum)
Genes are placed on KEGG's reference pathway by orthology. The organism may not use every step.
Class: Genetic Information Processing > Folding, sorting and degradation

Genes
  secY (G3T16_13230): preprotein translocase subunit SecY [K03076]
  secE (G3T16_13050): preprotein translocase subunit SecE [K03073]
  secG (G3T16_05970): preprotein translocase subunit SecG [K03075]
  secD (G3T16_17595): protein translocase subunit SecD [K03072]
  secF (G3T16_17600): protein translocase subunit SecF [K03074]
  secF (G3T16_02015): protein translocase subunit SecF [K03074]
  secF (G3T16_03720): protein translocase subunit SecF [K03074]
  secD (G3T16_02005): protein translocase subunit SecD [K12257]
  yajC (G3T16_00240): preprotein translocase subunit YajC [K03210]
  secA (G3T16_15700): preprotein translocase subunit SecA [K03070; EC 7.4.2.8]
  secB (G3T16_10610): protein-export chaperone SecB [K03071]
  ffs (G3T16_19960): signal recognition particle sRNA small type [K01983]
  tatA (G3T16_05280): twin-arginine translocase TatA/TatE family subunit [K03116]
  tatE (G3T16_10775): twin-arginine translocase subunit TatE [K03116]
  tatA (G3T16_02030): twin-arginine translocase TatA/TatE family subunit [K03116]
  G3T16_05300: preprotein translocase subunit TatB [K03117]
  tatB (G3T16_10770): twin-arginine translocase subunit TatB [K03117]
  tatC (G3T16_05295): twin-arginine translocase subunit TatC [K03118]
  tatC (G3T16_10765): twin-arginine translocase subunit TatC [K03118]
  tatC (G3T16_02040): twin-arginine translocase subunit TatC [K03118]
  lspA (G3T16_13965): lipoprotein signal peptidase [K03101; EC 3.4.23.36]
